L-arginine biosynthesis in Nocardia vermiculata

Class: Amino-acid biosynthesis. Proteins placed by automatic annotation (unreviewed entries).

Sub-pathway: N(2)-acetyl-L-ornithine from L-glutamate
Step 1 of 4: amino-acid N-acetyltransferase (EC 2.3.1.1); glutamate N-acetyltransferase (EC 2.3.1.35). Genes: argJ (HGA08_22435, A0A846Y3X8)
  L-glutamate + acetyl-CoA = N-acetyl-L-glutamate + CoA + H(+) [RHEA:24292]
  N(2)-acetyl-L-ornithine + L-glutamate = N-acetyl-L-glutamate + L-ornithine [RHEA:15349]
Step 2 of 4: acetylglutamate kinase (EC 2.7.2.8). Genes: argB (HGA08_22440, A0A846Y0E7)
  N-acetyl-L-glutamate + ATP = N-acetyl-L-glutamyl 5-phosphate + ADP [RHEA:14629]
Step 3 of 4: N-acetyl-gamma-glutamyl-phosphate reductase (EC 1.2.1.38). Genes: argC (HGA08_22430, A0A846Y537)
  N-acetyl-L-glutamate 5-semialdehyde + phosphate + NADP(+) = N-acetyl-L-glutamyl 5-phosphate + NADPH + H(+) [RHEA:21588]
Step 4 of 4: acetylornithine transaminase (EC 2.6.1.11). Genes: argD (HGA08_22445, A0A846Y296)
  N(2)-acetyl-L-ornithine + 2-oxoglutarate = N-acetyl-L-glutamate 5-semialdehyde + L-glutamate [RHEA:18049]

Sub-pathway: carbamoyl phosphate from bicarbonate
Step 1 of 1: carbamoyl-phosphate synthase (glutamine-hydrolyzing) (EC 6.3.5.5). Genes: carA (HGA08_13350, A0A846XVP9)
  hydrogencarbonate + L-glutamine + 2 ATP + H2O = carbamoyl phosphate + L-glutamate + 2 ADP + phosphate + 2 H(+) [RHEA:18633]
  L-glutamine + H2O = L-glutamate + NH4(+) [RHEA:15889]
Step 1 of 1: carbamoyl-phosphate synthase (glutamine-hydrolyzing) (EC 6.3.5.5); carbamoyl-phosphate synthase (ammonia) (EC 6.3.4.16). Genes: carB (HGA08_13355, A0A846XZV7)
  hydrogencarbonate + L-glutamine + 2 ATP + H2O = carbamoyl phosphate + L-glutamate + 2 ADP + phosphate + 2 H(+) [RHEA:18633]
  hydrogencarbonate + NH4(+) + 2 ATP = carbamoyl phosphate + 2 ADP + phosphate + 2 H(+) [RHEA:18029]

Sub-pathway: L-arginine from L-ornithine and carbamoyl phosphate
Step 2 of 3: argininosuccinate synthase (EC 6.3.4.5). Genes: argG (HGA08_22480, A0A846Y547)
  L-citrulline + L-aspartate + ATP = 2-(N(omega)-L-arginino)succinate + AMP + diphosphate + H(+) [RHEA:10932]
Step 3 of 3: argininosuccinate lyase (EC 4.3.2.1). Genes: argH (HGA08_22485, A0A846Y3Z7)
  2-(N(omega)-L-arginino)succinate = fumarate + L-arginine [RHEA:24020]

Not placed at a step:
Other members. Genes: argR (HGA08_22455, A0A846Y8B9)
